# Protein processing in endoplasmic reticulum - Sphingopyxis granuli
KEGG pathway sgi04141
Organism: Sphingopyxis granuli (Prokaryotes > Bacteria > Alphaproteobacteria > Sphingopyxis)
Derived from the reference map by orthology, which does not show that the pathway is active here.
Class: Genetic Information Processing > Folding, sorting and degradation

The endoplasmic reticulum (ER) is a subcellular organelle where proteins are folded with the help of lumenal chaperones. Newly synthesized peptides enter the ER via the sec61 pore and are glycosylated. Correctly folded proteins are packaged into transport vesicles that shuttle them to the Golgi complex. Misfolded proteins are retained within the ER lumen in complex with molecular chaperones. Proteins that are terminally misfolded bind to BiP and are directed toward degradation through the proteasome in a process called ER-associated degradation (ERAD). Accumulation of misfolded proteins in the ER causes ER stress and activates a signaling pathway called the unfolded protein response (UPR). In certain severe situations, however, the protective mechanisms activated by the UPR are not sufficient to restore normal ER function and cells die by apoptosis.

Genes
* ftsH (SGRAN_2042): transitional endoplasmic reticulum ATPase [K13525]
* SGRAN_0153: Heat shock protein Hsp20 [K13993]
* SGRAN_1789: heat-shock protein Hsp20 [K13993]
